One subsystem of AGORA2 Neglecta timonensis DSM 102082, a genome-scale metabolic model of Neglecta timonensis DSM 102082, version 2.01: 10 reactions and 11 genes.
Reactions are grouped by the subsystem they have in other AGORA2 strains.

1. L-arabinitol:NADP oxidoreductase, EC 1.1.1.21
   L-arabinitol + NADP+ <-> L-arabinose + H+ + NADPH  (cytoplasm)
   Genes: BN3911_RS00975 or BN3911_RS11185

2. glucuronate isomerase (D-glucuronate), EC 5.3.1.12
   D-glucuronate <-> D-Fructuronate  (cytoplasm)
   Genes: uxaC [BN3911_RS11380]

3. Mannonate oxidoreductase, EC 1.1.1.57
   D-Mannonate + NAD+ <-> D-Fructuronate + H+ + NADH  (cytoplasm)
   Genes: BN3911_RS11365

4. glucuronate isomerase (D-galacturonate), EC 5.3.1.12
   D-Galacturonate <-> D-Tagaturonate  (cytoplasm)
   Genes: uxaC [BN3911_RS11380]

5. Lyxose isomerase, EC 5.3.1.15
   L-Lyxose -> L-xylulose  (cytoplasm)
   Genes: BN3911_RS09115

6. Rhamnulokinase, EC 2.7.1.5
   ATP + L-xylulose <-> ADP + H+ + L-Xylulose 1-phosphate  (cytoplasm)
   Genes: rhaB [BN3911_RS09110]

7. D-mannonate hydrolyase, EC 4.2.1.8
   D-Mannonate -> 2-Dehydro-3-deoxy-D-gluconate + H2O  (cytoplasm)
   Genes: BN3911_RS00580 or BN3911_RS10810

8. 2-dehydro-3-deoxygluconokinase, EC 2.7.1.178, 2.7.1.45
   2-Dehydro-3-deoxy-D-gluconate + ATP -> 2-Dehydro-3-deoxy-D-gluconate 6-phosphate + ADP + H+  (cytoplasm)
   Genes: BN3911_RS07670

9. Ribulose isomerase, irreversible, EC 5.3.1.3
   D-ribulose -> D-Arabinose  (cytoplasm)
   Genes: BN3911_RS08025

10. L-ribulose-phosphate 4-epimerase, EC 5.1.3.4
   L-Ribulose 5-phosphate <-> D-xylulose 5-phosphate(2-)  (cytoplasm)
   Genes: araD [BN3911_RS06925]

Genes: BN3911_RS00975, BN3911_RS11185, BN3911_RS07670, uxaC, BN3911_RS09115, BN3911_RS11365, BN3911_RS00580, BN3911_RS10810, BN3911_RS08025, araD, rhaB

Subsystem: Pentose and glucuronate interconversions